Taurine biosynthesis in Chelydra serpentina

Class: Organosulfur biosynthesis. Proteins placed by automatic annotation (unreviewed entries).

Sub-pathway: hypotaurine from L-cysteine
Step 1 of 2: cysteine dioxygenase (EC 1.13.11.20). Genes: ENSCSRG00000011096.1 (A0A8C3SLW4)
  L-cysteine + O2 = 3-sulfino-L-alanine + H(+) [RHEA:20441]

Not placed at a step:
Other members. Genes: CDO1 (G0U57_015118, A0A8T1S8T3)
